MapMan bin: Protein biosynthesis > translation initiation > Pre-Initiation Complex (PIC) module > eIF2 Met-tRNA binding factor activity > eIF2-regulatory factor (eIF5C)
Species: Davidia involucrata
Database: MapMan bin assignment (PLAZA 5.0)
Identifier: 17.4.1.2.4
Parent bin: Protein biosynthesis > translation initiation > Pre-Initiation Complex (PIC) module > eIF2 Met-tRNA binding factor activity

Genes assigned to this bin (2):
- Dinv10505
- Dinv29094
